Organism: Kribbella sandramycini. Proteins placed by automatic annotation (unreviewed entries).

Sub-pathway: FAD from FMN
Step 1 of 1: FAD synthase (EC 2.7.7.2); riboflavin kinase (EC 2.7.1.26). Genes: HPO96_00800 (A0A7Y4KU72)
  FMN + ATP + H(+) = FAD + diphosphate [RHEA:17237]
  riboflavin + ATP = FMN + ADP + H(+) [RHEA:14357]

Pathway: FAD biosynthesis (cofactor biosynthesis) in Kribbella sandramycini.
